One subsystem of AGORA2 Bacteroides thetaiotaomicron ERR2221312, a genome-scale metabolic model of Bacteroides thetaiotaomicron ERR2221312, version 2.01: 19 reactions and 31 genes.

- D-Fructose 1-phosphate <=> Dihydroxyacetone phosphate + D-Glyceraldehyde in the cytosol. D-Fructose 1-Phosphate D-Glyceraldehyde-3-Phosphate-Lyase (EC 4.1.2.13), encoded by ERR2221312.contigs.RAST.CDS.3964. Rhea 30854; KEGG R02568; MetaNetX MNXR99460.
- L-Fuculose 1-phosphate <=> Dihydroxyacetone phosphate + (S)-lactaldehyde in the cytosol. L-fuculose 1-phosphate aldolase (EC 4.1.2.17), encoded by ERR2221312.contigs.RAST.CDS.3212. MetaNetX MNXR82812.
- L-Rhamnulose 1-phosphate <=> Dihydroxyacetone phosphate + (S)-lactaldehyde in the cytosol. Rhamnulose-1-phosphate aldolase (EC 4.1.2.19), encoded by ERR2221312.contigs.RAST.CDS.2494. MetaNetX MNXR84117.
- L-fucose <=> L-fuculose in the cytosol. L-fucose isomerase (EC 5.3.1.25), encoded by ERR2221312.contigs.RAST.CDS.3213. MetaNetX MNXR2192.
- ATP + L-fuculose => ADP + L-Fuculose 1-phosphate + H+ in the cytosol. L-fuculokinase (EC 2.7.1.51), encoded by ERR2221312.contigs.RAST.CDS.3211. MetaNetX MNXR2193.
- ATP + D-Mannose => ADP + H+ + D-Mannose 6-phosphate in the cytosol. Hexokinase (D-Mannose:ATP) (EC 2.7.1.1, 2.7.1.7), no gene assigned. Rhea 11031; KEGG R01326; MetaNetX MNXR95795.
- D-Mannose 6-phosphate <=> D-Fructose 6-phosphate in the cytosol. Mannose-6-Phosphate Isomerase (EC 5.3.1.8), encoded by ERR2221312.contigs.RAST.CDS.700. KEGG R01819; MetaNetX MNXR101382.
- D-Mannose 1-phosphate <=> D-Mannose 6-phosphate in the cytosol. Phosphomannomutase (EC 5.4.2.8), encoded by ERR2221312.contigs.RAST.CDS.3591. Rhea 11143; KEGG R01818; MetaNetX MNXR101729.
- GTP + H+ + D-Mannose 1-phosphate => GDP-alpha-D-mannose(2-) + Diphosphate in the cytosol. mannose-1-phosphate guanylyltransferase (EC 2.7.7.13), encoded by ERR2221312.contigs.RAST.CDS.3398. Rhea 15232; KEGG R00885; MetaNetX MNXR101375.
- GDP-alpha-D-mannose(2-) => GDP-4-dehydro-6-deoxy-alpha-D-mannose(2-) + H2O in the cytosol. GDP-D-Mannose Dehydratase (EC 4.2.1.47), encoded by ERR2221312.contigs.RAST.CDS.1077 or ERR2221312.contigs.RAST.CDS.172 or ERR2221312.contigs.RAST.CDS.1029 or ERR2221312.contigs.RAST.CDS.1682. Rhea 23823; KEGG R00888; MetaNetX MNXR100377.
- GDP-4-dehydro-6-deoxy-alpha-D-mannose(2-) + H+ + NADPH => GDP-L-fucose(2-) + NADP+ in the cytosol. GDP-L-Fucose Synthase (EC 1.1.1.271), encoded by ERR2221312.contigs.RAST.CDS.1078 or ERR2221312.contigs.RAST.CDS.173 or ERR2221312.contigs.RAST.CDS.1166 or ERR2221312.contigs.RAST.CDS.1683 or ERR2221312.contigs.RAST.CDS.1411. Rhea 18888; KEGG R05692; MetaNetX MNXR100108.
- GDP + H+ + D-Mannose 1-phosphate => GDP-alpha-D-mannose(2-) + phosphate in the cytosol. Mannose-1-Phosphate Guanylyltransferase (GDP) (EC 2.7.7.22), encoded by ERR2221312.contigs.RAST.CDS.4393 or ERR2221312.contigs.RAST.CDS.1080. Rhea 12908; KEGG R00883; MetaNetX MNXR101376.
- H2O + mannotriose (beta-1,4) <=> D-Galactose + Melibiose in the cytosol. Alpha-galactosidase (EC 3.2.1.22), encoded by ERR2221312.contigs.RAST.CDS.4036 or ERR2221312.contigs.RAST.CDS.4321 or ERR2221312.contigs.RAST.CDS.4104 or ERR2221312.contigs.RAST.CDS.4038 or ERR2221312.contigs.RAST.CDS.2277. MetaNetX MNXR79744.
- D-Psicose <=> D-Fructose in the cytosol. D-psicose 3-epimerase, no gene assigned.
- ATP + D-Fructose => ADP + D-Fructose 6-phosphate + H+ in the cytosol. Hexokinase (D-Fructose:ATP) (EC 2.7.1.1, 2.7.1.4), encoded by ERR2221312.contigs.RAST.CDS.2156 or ERR2221312.contigs.RAST.CDS.2011. KEGG R00867; MetaNetX MNXR100614.
- D-glucose <=> D-Fructose in the cytosol. xylose isomerase (EC 5.3.1.5), encoded by ERR2221312.contigs.RAST.CDS.1365. MetaNetX MNXR93649.
- L-Rhamnose <=> L-Rhamnulose in the cytosol. L-rhamnose isomerase (EC 5.3.1.14), encoded by ERR2221312.contigs.RAST.CDS.2496. MetaNetX MNXR4630.
- ATP + L-Rhamnulose => ADP + H+ + L-Rhamnulose 1-phosphate in the cytosol. rhamnulokinase (EC 2.7.1.5), encoded by ERR2221312.contigs.RAST.CDS.2497. MetaNetX MNXR4631.
- NAD+ + D-glucitol => D-Fructose + H+ + NADH in the cytosol. D-Sorbitol Dehydrogenase (D-Fructose Producing) (EC 1.1.1.14, 1.1.1.15), encoded by ERR2221312.contigs.RAST.CDS.1831 or ERR2221312.contigs.RAST.CDS.2970. KEGG R00875; MetaNetX MNXR104283.

Subsystem: Fructose and mannose metabolism